Organism: Pigmentiphaga kullae. Proteins placed by automatic annotation (unreviewed entries).

Other members. Genes: EV675_5867 (A0A4Q7N6X0), EV675_5869 (A0A4Q7N720)

Pathway: alginate biosynthesis (glycan biosynthesis) in Pigmentiphaga kullae.
